D-alanine biosynthesis in Paracoccus laeviglucosivorans

Class: Amino-acid biosynthesis. Proteins placed by automatic annotation (unreviewed entries).

Sub-pathway: D-alanine from L-alanine
Step 1 of 1: alanine racemase (EC 5.1.1.1). Genes: SAMN06265221_10457 (A0A521C806)
  L-alanine = D-alanine [RHEA:20249]
